One subsystem of Gut microbiome atlas model msp_0239, a genome-scale metabolic model of Sutterellaceae bacterium 4NBBH2 (metagenomic species pangenome msp_0239): 17 reactions.
The model file names no subsystems; reactions are grouped by the subsystem or pathway that their identifiers have in BiGG, VMH, KEGG or MetaCyc, so a group may be only a fragment of its pathway.

1. 2-Dehydro-3-deoxy-D-octonate-8-phosphate, EC 2.5.1.55, 4.1.2.16
   H2O + Phosphoenolpyruvate + D-Arabinose5-phosphate → Phosphate + H+ + 3-Deoxy-D-manno-octulosonate8-phosphate  (cytosol)

2. 3-Deoxy-D-manno-octulosonate-8-phosphate 8-phosphohydrolase, EC 3.1.3.45
   H2O + 3-Deoxy-D-manno-octulosonate8-phosphate → Phosphate + H+ + KDO  (cytosol)

3. CTP:3-deoxy-D-manno-octulosonate cytidylyltransferase, EC 2.7.7.38
   CTP + KDO → PPi + CMP-KDO  (cytosol)

4. 3-deoxy-D-manno-octulosonic acid transferase, EC 2.-.-.-
   CMP-KDO + Lipid IV(A) ⇌ CMP + KDO-lipid IV(A)  (cytosol)

5. 3-deoxy-D-manno-octulosonic acid transferase, EC 2.-.-.-
   CMP-KDO + KDO-lipid IV(A) ⇌ CMP + kdo2-lipid iva  (cytosol)

6. Endotoxin Synthesis (lauroyl transferase), EC 2.3.1.-
   kdo2-lipid iva + Dodecanoyl-ACP → Lauroyl-KDO2-lipid IV(A) + ACP  (cytosol)

7. sedoheptulose 7-phosphate isomerase, EC 5.-.-.-
   Sedoheptulose7-phosphate ⇌ D-Glycero-D-manno-heptose7-phosphate  (cytosol)

8. D-glycero-D-manno-heptose 7-phosphate kinase, EC 2.7.-.-, 2.7.1.-
   ATP + D-Glycero-D-manno-heptose7-phosphate → ADP + D-Glycero-D-manno-heptose1-7-bisphosphate  (cytosol)

9. D-glycero-D-manno-heptose 1,7-bisphosphate phosphatase, EC 3.1.-.-
   H2O + D-Glycero-D-manno-heptose1-7-bisphosphate → Phosphate + H+ + D-Glycero-D-manno-heptose1-phosphate  (cytosol)

10. D-glycero-D-manno-hepose 1-phosphate adenyltransferase, EC 2.7.-.-, 2.7.7.-
   ATP + D-Glycero-D-manno-heptose1-phosphate ⇌ PPi + ADP-D-glycero-D-manno-heptose  (cytosol)

11. ADP-D-glycero-D-manno-heptose 6-epimerase, EC 5.1.3.20
   ADP-D-glycero-D-manno-heptose ⇌ ADP-L-glycero-D-manno-heptose  (cytosol)

12. (R)-3-Hydroxytetradecanoly-[acyl-carrier-protein]:UDP-N-acetyl-, EC 2.3.1.129
   UDP-N-acetylglucosamine + HMA → UDP-3-O-(beta-hydroxymyristoyl)-N-acetylglucosamine + ACP  (cytosol)

13. UDP-3-O-acetylglucosamine deacetylase, EC 3.5.1.-
   H2O + UDP-3-O-(beta-hydroxymyristoyl)-N-acetylglucosamine → Acetate + UDP-3-O-(beta-hydroxymyristoyl)-D-glucosamine  (cytosol)

14. UDP-3-O-(3-hydroxymyristoyl)glucosamine acyltransferase, EC 2.3.1.-
   UDP-3-O-(beta-hydroxymyristoyl)-D-glucosamine + HMA → H+ + UDP-2,3-bis(3-hydroxytetradecanoyl)glucosamine + ACP  (cytosol)

15. UDP-2,3-bis(3-hydroxytetradecanoyl)glucosamine diphosphatase, EC 3.6.1.-
   H2O + UDP-2,3-bis(3-hydroxytetradecanoyl)glucosamine → UMP + Lipid X  (cytosol)

16. UDP-2,3-bis(3-hydroxytetradecanoyl)-beta-D-glucosamine:2,3-bis-(3-, EC 2.4.1.182
   UDP-2,3-bis(3-hydroxytetradecanoyl)glucosamine + Lipid X ⇌ UDP + Lipid A disaccharide  (cytosol)

17. ATP:2,3,2',3'-tetrakis(3-hydroxytetradecanoyl)-D-glucosaminyl-beta-, EC 2.7.1.130
   ATP + Lipid A disaccharide → ADP + Lipid IV(A)  (cytosol)

Subsystem: Lipopolysaccharide biosynthesis